Heme O biosynthesis in Salibacterium qingdaonense

Class: Porphyrin-containing compound metabolism. Proteins placed by automatic annotation (unreviewed entries).

Sub-pathway: heme O from protoheme
Step 1 of 1: heme o synthase (EC 2.5.1.141). Genes: ctaB (SAMN04488054_102227, A0A1I4IUA1), ctaB (SAMN04488054_10536, A0A1I4KIG7)
  heme b + (2E,6E)-farnesyl diphosphate + H2O = Fe(II)-heme o + diphosphate [RHEA:28070]
